# Carbon fixation pathways in prokaryotes - Chryseobacterium arthrosphaerae
KEGG pathway carh00720
Organism: Chryseobacterium arthrosphaerae (Prokaryotes > Bacteria > Bacteroidota > Chryseobacterium)
Projected from a reference pathway through KEGG orthologs, so not all of it need apply to this organism.
Class: Metabolism > Energy metabolism

[Reductive citrate cycle (Arnon-Buchanan cycle) (module M00173, partly present)]
(1) Acetyl-CoA => Pyruvate. Reaction R01196 or R10866. No gene is listed for this step.
(2) Pyruvate => Phosphoenolpyruvate. Reaction R00199 or R00206. No gene is listed for this step.
(3) Phosphoenolpyruvate => Oxaloacetate. Orthophosphate + Oxaloacetate <=> H2O + Phosphoenolpyruvate + CO2 (R00345, EC 4.1.1.31). Catalysed by phosphoenolpyruvate carboxylase: EGY05_05715.
(4) Oxaloacetate => (S)-Malate. (S)-Malate + NAD+ <=> Oxaloacetate + NADH + H+ (R00342, EC 1.1.1.37). Catalysed by malate dehydrogenase: EGY05_15905.
(5) (S)-Malate <=> Fumarate. (S)-Malate <=> Fumarate + H2O (R01082, EC 4.2.1.2). Catalysed by fumarate hydratase, class I: EGY05_20720; fumarate hydratase, class II: fumC (EGY05_20725).
(6) Fumarate <=> Succinate. Quinone + Succinate <=> Hydroquinone + Fumarate (R02164, EC 1.3.5.1). Catalysed by succinate dehydrogenase flavoprotein subunit: EGY05_15940, EGY05_19130; succinate dehydrogenase iron-sulfur subunit: EGY05_15945, EGY05_19125; succinate dehydrogenase cytochrome b subunit: EGY05_15935, EGY05_19135.
(7) Succinate => Succinyl-CoA. ATP + Succinate + CoA <=> ADP + Orthophosphate + Succinyl-CoA (R00405, EC 6.2.1.5). Catalysed by succinyl-CoA synthetase alpha subunit: sucD (EGY05_16290); succinyl-CoA synthetase beta subunit: EGY05_17785.
(8) Succinyl-CoA => 2-Oxoglutarate. Reaction R01197. No gene is listed for this step.
(9) 2-Oxoglutarate => Isocitrate. Isocitrate + NADP+ <=> 2-Oxoglutarate + CO2 + NADPH + H+ (R00267, EC 1.1.1.42). Catalysed by isocitrate dehydrogenase: EGY05_12095.
(10) Isocitrate => cis-Aconitate. Isocitrate <=> cis-Aconitate + H2O (R01900, EC 4.2.1.3). Catalysed by aconitate hydratase 2 / 2-methylisocitrate dehydratase: EGY05_20290; aconitate hydratase A / 2-methylisocitrate dehydratase: EGY05_20295.
(11) cis-Aconitate => Citrate. Citrate <=> cis-Aconitate + H2O (R01325, EC 4.2.1.3). Catalysed by aconitate hydratase 2 / 2-methylisocitrate dehydratase: EGY05_20290; aconitate hydratase A / 2-methylisocitrate dehydratase: EGY05_20295.
(12) Citrate => (3S)-Citryl-CoA. Reaction R01322. No gene is listed for this step.
(13) (3S)-Citryl-CoA => Oxaloacetate + Acetyl-CoA. Reaction R00354. No gene is listed for this step.

[Further reactions]
* Acetyl-CoA => Malonyl-CoA. ATP + Acetyl-CoA + HCO3- <=> ADP + Orthophosphate + Malonyl-CoA (R00742, EC 6.4.1.2). Catalysed by acetyl-CoA carboxylase, biotin carboxylase subunit: accC (EGY05_19470); acetyl-CoA carboxylase carboxyl transferase subunit alpha: EGY05_19530; acetyl-CoA carboxylase carboxyl transferase subunit beta: accD (EGY05_22165); acetyl-CoA carboxylase biotin carboxyl carrier protein: accB (EGY05_19465).
* (S)-Methylmalonyl-CoA => (R)-Methylmalonyl-CoA. (R)-Methylmalonyl-CoA <=> (S)-Methylmalonyl-CoA (R02765, EC 5.1.99.1). Catalysed by methylmalonyl-CoA/ethylmalonyl-CoA epimerase: mce (EGY05_01325).
* (R)-Methylmalonyl-CoA <=> Succinyl-CoA (R00833, EC 5.4.99.2). Catalysed by methylmalonyl-CoA mutase: EGY05_10200, EGY05_20665.
* Acetoacetyl-CoA => Acetyl-CoA. 2 Acetyl-CoA <=> CoA + Acetoacetyl-CoA (R00238, EC 2.3.1.9). Catalysed by acetyl-CoA C-acetyltransferase: EGY05_07575, EGY05_10115, EGY05_23065.
* 10-Formyltetrahydrofolate => 5,10-Methenyltetrahydrofolate. 5,10-Methenyltetrahydrofolate + H2O <=> 10-Formyltetrahydrofolate + H+ (R01655, EC 3.5.4.9). Catalysed by methylenetetrahydrofolate dehydrogenase (NADP+) / methenyltetrahydrofolate cyclohydrolase: EGY05_20570.
* 5,10-Methenyltetrahydrofolate => 5,10-Methylenetetrahydrofolate. 5,10-Methylenetetrahydrofolate + NADP+ <=> 5,10-Methenyltetrahydrofolate + NADPH (R01220, EC 1.5.1.5). Catalysed by methylenetetrahydrofolate dehydrogenase (NADP+) / methenyltetrahydrofolate cyclohydrolase: EGY05_20570.
* 5,10-Methylenetetrahydrofolate => 5-Methyltetrahydrofolate. 5-Methyltetrahydrofolate + NAD+ <=> 5,10-Methylenetetrahydrofolate + NADH + H+ (R07168, EC 1.5.1.54). Catalysed by methylenetetrahydrofolate reductase (NADH): metF (EGY05_00105).
* Acetate => Acetyl-CoA. ATP + Acetate + CoA <=> AMP + Diphosphate + Acetyl-CoA (R00235, EC 6.2.1.1). Catalysed by acetyl-CoA synthetase: acs (EGY05_05855).
